One subsystem of EMBL GEMs Bergeriella denitrificans NBRC 102155, a genome-scale metabolic model of Bergeriella denitrificans NBRC 102155: 124 reactions and 97 genes.
The model file names no subsystems; reactions are grouped by the subsystem or pathway that their identifiers have in BiGG, VMH, KEGG or MetaCyc, so a group may be only a fragment of its pathway.

- Chorismate + L-Glutamine => 4-amino-4-deoxychorismate + L-Glutamate in the cytosol. 4-amino-4-deoxychorismate synthase (EC 2.6.1.85), encoded by WP_066078765.1.
- 4-amino-4-deoxychorismate => 4-Aminobenzoate + H+ + Pyruvate in the cytosol. 4-aminobenzoate synthase (EC 4.1.3.38), encoded by WP_066076628.1 or WP_066078765.1.
- 4-Aminobenzoate + 6-hydroxymethyl-dihydropterin pyrophosphate => Dihydropteroate + Diphosphate in the cytosol. Dihydropteroate synthase (EC 2.5.1.15), encoded by WP_066079063.1.
- ATP + Dihydropteroate + L-Glutamate => ADP + 7,8-Dihydrofolate + H+ + Phosphate in the cytosol. Dihydrofolate synthase (EC 6.3.2.17), encoded by WP_066076974.1.
- 7,8-Dihydrofolate + H+ + NADPH <=> NADP+ + 5,6,7,8-Tetrahydrofolate in the cytosol. Dihydrofolate reductase (EC 1.5.1.3), encoded by WP_066081473.1.
- Glyceraldehyde 3-phosphate + H+ + Pyruvate => CO2 + 1-deoxy-D-xylulose 5-phosphate in the cytosol. 1-deoxy-D-xylulose 5-phosphate synthase (EC 2.2.1.7), encoded by WP_066080770.1.
- 1-deoxy-D-xylulose 5-phosphate + H+ + NADPH => 2-C-methyl-D-erythritol 4-phosphate + NADP+ in the cytosol. 1-deoxy-D-xylulose reductoisomerase (EC 1.1.1.267), encoded by WP_066081342.1.
- 2-C-methyl-D-erythritol 4-phosphate + CTP + H+ => 4-(cytidine 5'-diphospho)-2-C-methyl-D-erythritol + Diphosphate in the cytosol. 2-C-methyl-D-erythritol 4-phosphate cytidylyltransferase (EC 2.7.7.60), encoded by WP_066079913.1.
- 4-(cytidine 5'-diphospho)-2-C-methyl-D-erythritol + ATP => 2-phospho-4-(cytidine 5'-diphospho)-2-C-methyl-D-erythritol + ADP + H+ in the cytosol. 4-(cytidine 5'-diphospho)-2-C-methyl-D-erythritol kinase (EC 2.7.1.148), encoded by WP_066077492.1.
- 2-phospho-4-(cytidine 5'-diphospho)-2-C-methyl-D-erythritol => 2-C-methyl-D-erythritol 2,4-cyclodiphosphate + CMP in the cytosol. 2-C-methyl-D-erythritol 2,4-cyclodiphosphate synthase (EC 4.6.1.12), encoded by WP_066078011.1.
- 2-C-methyl-D-erythritol 2,4-cyclodiphosphate + NADH => 1-hydroxy-2-methyl-2-(E)-butenyl 4-diphosphate + H2O + NAD+ in the cytosol. 2C-methyl-D-erythritol 2,4 cyclodiphosphate dehydratase, encoded by WP_066078824.1.
- H+ + 1-hydroxy-2-methyl-2-(E)-butenyl 4-diphosphate + NADH => Dimethylallyl diphosphate + H2O + NAD+ in the cytosol. 1-hydroxy-2-methyl-2-(E)-butenyl 4-diphosphate reductase (dmpp) (EC 1.17.1.2), encoded by WP_066078102.1 or WP_066079345.1.
- Dimethylallyl diphosphate + Isopentenyl diphosphate => Geranyl diphosphate + Diphosphate in the cytosol. Dimethylallyltranstransferase (EC 2.5.1.1), encoded by WP_066078074.1.
- Geranyl diphosphate + Isopentenyl diphosphate => Farnesyl diphosphate + Diphosphate in the cytosol. Geranyltranstransferase (EC 2.5.1.10), encoded by WP_066078074.1 or WP_066078343.1.
- Farnesyl diphosphate + 5 Isopentenyl diphosphate => All-trans-Octaprenyl diphosphate + 5 Diphosphate in the cytosol. Octaprenyl pyrophosphate synthase (EC 2.5.1.90), encoded by WP_066080869.1.
- 1,4-Dihydroxy-2-naphthoate + All-trans-Octaprenyl diphosphate => 2-Demethylmenaquinone 8 + CO2 + H+ + Diphosphate in the cytosol. 1,4-dihydroxy-2-naphthoate octaprenyltransferase, no gene assigned.
- 2-Demethylmenaquinone 8 + S-Adenosyl-L-methionine => S-Adenosyl-L-homocysteine + H+ + Menaquinone 8 in the cytosol. S-adenosylmethione:2-demethylmenaquinone methyltransferase, encoded by WP_066077649.1 or WP_066081099.1.
- L-Aspartate + Menaquinone 8 => H+ + Iminoaspartate + Menaquinol 8 in the cytosol. L-aspartate oxidase, encoded by WP_066076873.1.
- Dihydroxyacetone phosphate + Iminoaspartate => 2 H2O + Phosphate + Quinolinate in the cytosol. Quinolinate synthase (EC 2.5.1.72), no gene assigned.
- 2 H+ + 5-Phospho-alpha-D-ribose 1-diphosphate + Quinolinate => CO2 + Nicotinate D-ribonucleotide + Diphosphate in the cytosol. Nicotinate-nucleotide diphosphorylase (carboxylating) (EC 2.4.2.19), no gene assigned.
- 4-Hydroxybenzoate + All-trans-Octaprenyl diphosphate => 3-Octaprenyl-4-hydroxybenzoate + Diphosphate in the cytosol. Hydroxybenzoate octaprenyltransferase (EC 2.5.1.39), encoded by WP_066078496.1.
- 3-Octaprenyl-4-hydroxybenzoate + H+ => 2-Octaprenylphenol + CO2 in the cytosol. Octaprenyl-hydroxybenzoate decarboxylase (EC 4.1.1.98), encoded by WP_066081268.1 or WP_082790471.1 or (WP_066081268.1 and WP_082790471.1).
- 2-Octaprenylphenol + 0.5 O2 => 2-Octaprenyl-6-hydroxyphenol in the cytosol. 2-Octaprenylphenol hydroxylase, encoded by WP_066079615.1.
- Farnesyl diphosphate + 8 Isopentenyl diphosphate => 8 Diphosphate + Undecaprenyl diphosphate in the cytosol. Undecaprenyl diphosphate synthase (EC 2.5.1, 2.5.1.31, 2.5.1.), encoded by WP_066080697.1.
- H+ + 1-hydroxy-2-methyl-2-(E)-butenyl 4-diphosphate + NADH => H2O + Isopentenyl diphosphate + NAD+ in the cytosol. 1-hydroxy-2-methyl-2-(E)-butenyl 4-diphosphate reductase (ipdp) (EC 1.17.1.2), encoded by WP_066078102.1 or WP_066079345.1.
- 1-deoxy-D-xylulose 5-phosphate + NAD+ + O-Phospho-4-hydroxy-L-threonine => CO2 + H+ + 2 H2O + NADH + Pyridoxine 5'-phosphate + Phosphate in the cytosol. Pyridoxine 5'-phosphate synthase, encoded by WP_066079644.1 and WP_066080594.1.
- O2 + Pyridoxine 5'-phosphate => Hydrogen peroxide + Pyridoxal 5'-phosphate in the cytosol. Pyridoxine 5'-phosphate oxidase (EC 1.4.3.5), encoded by WP_066080417.1.
- D-Alanine + Pyridoxal 5'-phosphate => Pyridoxamine 5'-phosphate + Pyruvate in the cytosol. D-alanine transaminase, encoded by WP_066079705.1.
- H2O + Pyridoxamine 5'-phosphate => Phosphate + Pyridoxamine in the cytosol. Hypothetical enyme (EC 3.1.3.74), no gene assigned.
- H2O + O2 + Pyridoxamine 5'-phosphate => Hydrogen peroxide + Ammonium + Pyridoxal 5'-phosphate in the cytosol. Pyridoxamine 5'-phosphate oxidase (EC 1.4.3.5), encoded by WP_066080417.1.
- L-Alanine + Pyridoxal 5'-phosphate => Pyridoxamine 5'-phosphate + Pyruvate in the cytosol. Alanine transaminase, encoded by WP_066079705.1.
- ATP + L-Cysteine + 1-deoxy-D-xylulose 5-phosphate + L-Tyrosine => 4-Methyl-5-(2-phosphoethyl)-thiazole + L-Alanine + AMP + CO2 + H+ + H2O + Diphosphate + 4-Hydroxy-benzyl alcohol in the cytosol. Thiazole phosphate synthesis, encoded by WP_066075796.1.
- 2-Methyl-4-amino-5-hydroxymethylpyrimidine diphosphate + 4-Methyl-5-(2-phosphoethyl)-thiazole + H+ => Diphosphate + Thiamin monophosphate in the cytosol. Thiamine-phosphate diphosphorylase (EC 2.5.1.3), encoded by WP_066076507.1.
- ATP + Thiamin monophosphate => ADP + Thiamine diphosphate in the cytosol. Thiamine-phosphate kinase (EC 2.7.4.16), encoded by WP_066075796.1.
- 2 H2O + Thiamine diphosphate => H+ + 2 Phosphate + Thiamin in the cytosol. Acidphosphatase (EC 3.1.3.2), no gene assigned.
- ATP + L-Cysteine + L-Glutamate => ADP + Gamma-L-Glutamyl-L-cysteine + H+ + Phosphate in the cytosol. Gamma-glutamylcysteine synthetase (EC 6.3.2.2), no gene assigned.
- ATP + Gamma-L-Glutamyl-L-cysteine + Glycine => ADP + Reduced glutathione + H+ + Phosphate in the cytosol. Glutathione synthetase (EC 6.3.2.3), encoded by WP_066078916.1.
- Formaldehyde + Reduced glutathione <=> Hydroxymethylglutathione in the cytosol. Formaldehyde glutathione ligase (spontaneous) (EC 4.4.1.22), spontaneous (no gene).
- Hydroxymethylglutathione + NAD+ <=> S-Formylglutathione + H+ + NADH in the cytosol. Formaldehyde dehydrogenase (EC 1.1.1, 1.1.1.284), encoded by WP_066078050.1.
- S-Formylglutathione + H2O => Formate + Reduced glutathione + H+ in the cytosol. S-Formylglutathione hydralase (EC 3.1.2.12), encoded by WP_066077654.1.
- Oxidized glutathione + H+ + NADPH <=> 2 Reduced glutathione + NADP+ in the cytosol. Glutathione oxidoreductase (EC 1.8.1.7), no gene assigned.
- ATP + L-Glutamate + TRNA (Glu) => AMP + L-Glutamyl-tRNA(Glu) + Diphosphate in the cytosol. Glutamyl-tRNA synthetase (EC 6.1.1.24), encoded by WP_066078065.1.
- L-Glutamyl-tRNA(Glu) + H+ + NADPH => L-Glutamate 1-semialdehyde + NADP+ + TRNA (Glu) in the cytosol. Glutamyl-tRNA reductase (EC 1.2.1.70), encoded by WP_066075743.1.
- L-Glutamate 1-semialdehyde <=> 5-Amino-4-oxopentanoate in the cytosol. Glutamate-1-semialdehyde aminotransferase (EC 5.4.3.8), encoded by WP_066078756.1.
- 2 5-Amino-4-oxopentanoate => H+ + 2 H2O + Porphobilinogen in the cytosol. Porphobilinogen synthase (EC 4.2.1.24), encoded by WP_066081237.1.
- H2O + 4 Porphobilinogen => Hydroxymethylbilane + 4 Ammonium in the cytosol. Hydroxymethylbilane synthase (EC 4.3.1.8), encoded by WP_066080608.1.
- Hydroxymethylbilane => H2O + Uroporphyrinogen III in the cytosol. Uroporphyrinogen-III synthase (EC 4.2.1.75), no gene assigned.
- 2 S-Adenosyl-L-methionine + Uroporphyrinogen III => 2 S-Adenosyl-L-homocysteine + Dihydrosirohydrochlorin + H+ in the cytosol. Uroporphyrinogen methyltransferase (EC 2.1.1.107), encoded by WP_066078014.1 or WP_066079700.1.
- Dihydrosirohydrochlorin + NAD+ => H+ + NADH + Sirohydrochlorin in the cytosol. Sirohydrochlorin dehydrogenase (NAD) (EC 1.3.1.76), encoded by WP_066079700.1.
- Fe2+ + Sirohydrochlorin => 3 H+ + Siroheme in the cytosol. Sirohydrochlorin ferrochelatase (EC 4.99.1.4), encoded by WP_066079700.1.
- 4 H+ + Uroporphyrinogen III => 4 CO2 + Coproporphyrinogen III in the cytosol. Uroporphyrinogen decarboxylase (uroporphyrinogen III) (EC 4.1.1.37), encoded by WP_066078019.1.
- Coproporphyrinogen III + 2 H+ + O2 => 2 CO2 + 2 H2O + Protoporphyrinogen IX in the cytosol. Coproporphyrinogen oxidase (O2 required) (EC 1.3.3.3), encoded by WP_066079441.1.
- 1.5 O2 + Protoporphyrinogen IX => 3 H2O + Protoporphyrin in the cytosol. Protoporphyrinogen oxidase (aerobic) (EC 1.3.3.4), encoded by WP_066077638.1 or WP_066081404.1.
- Fe2+ + Protoporphyrin => 2 H+ + Protoheme in the cytosol. Ferrochelatase (EC 4.99.1.1), encoded by WP_066080637.1.
- 2 S-Adenosyl-L-methionine + Coproporphyrinogen III => 2 CO2 + 2 5'-Deoxyadenosine + 2 L-Methionine + Protoporphyrinogen IX in the cytosol. Oxygen Independent coproporphyrinogen-III oxidase (EC 1.3.99.22), encoded by WP_066077594.1 or WP_066079834.1.
- 5'-Deoxyadenosine + H2O => 5'-deoxyribose + Adenine in the cytosol. 5'-deoxyadenosine nuclosidase, encoded by WP_066078584.1.
- L-Glutamate + 2-Oxo-3-hydroxy-4-phosphobutanoate <=> 2-Oxoglutarate + O-Phospho-4-hydroxy-L-threonine in the cytosol. O-Phospho-4-hydroxy-L-threonine:2-oxoglutarate aminotransferase (EC 2.6.1.52), encoded by WP_066077999.1.
- 5-amino-1-(5-phospho-D-ribosyl)imidazole + H2O => 4-Amino-2-methyl-5-phosphomethylpyrimidine + 2 Formate + 4 H+ in the cytosol. 4-amino-2-methyl-5-phosphomethylpyrimidine synthetase, encoded by WP_066077481.1.
- 4-Amino-2-methyl-5-phosphomethylpyrimidine + ATP => 2-Methyl-4-amino-5-hydroxymethylpyrimidine diphosphate + ADP in the cytosol. Phosphomethylpyrimidine kinase (EC 2.7.4.7), encoded by WP_066076504.1.
- 2-Methyl-4-amino-5-hydroxymethylpyrimidine diphosphate + H2O => 4-Amino-2-methyl-5-phosphomethylpyrimidine + H+ + Phosphate in the cytosol. 2-Methyl-4-amino-5-hydroxymethylpyrimidine diphosphatase, encoded by WP_066076959.1.
- 5-amino-1-(5-phospho-D-ribosyl)imidazole + H2O + NAD+ => 4-Amino-2-methyl-5-phosphomethylpyrimidine + 2 Formate + 3 H+ + NADH in the cytosol. 4-amino-2-methyl-5-phosphomethylpyrimidine synthetase, encoded by WP_066077481.1.
- L-Aspartate + H+ => Beta-Alanine + CO2 in the cytosol. Aspartate 1-decarboxylase (EC 4.1.1.15), encoded by WP_066076534.1.
- Beta-Alanine + ATP + (R)-Pantoate => AMP + H+ + (R)-Pantothenate + Diphosphate in the cytosol. Pantothenate synthase (EC 6.3.2.1), encoded by WP_066078805.1.
- ATP + (R)-Pantothenate => D-4'-Phosphopantothenate + ADP + H+ in the cytosol. Pantothenate kinase (EC 2.7.1.33), no gene assigned.
- L-Aspartate + Ubiquinone-8 => H+ + Iminoaspartate + Ubiquinol-8 in the cytosol. L-aspartate oxidase, encoded by WP_066076873.1.
- L-Aspartate + Fumarate => H+ + Iminoaspartate + Succinate in the cytosol. L-aspartate oxidase (EC 1.5.99), encoded by WP_066076873.1.
- L-Aspartate + O2 => H+ + Hydrogen peroxide + Iminoaspartate in the cytosol. L-aspartate oxidase (EC 1.4.3.16), encoded by WP_066076873.1.
- Dethiobiotin + 2 Sulfur <=> Biotin + Hydrogen sulfide in the cytosol. Biotin synthase (EC 2.8.1.6), no gene assigned.
- D-Ribulose 5-phosphate => 3,4-dihydroxy-2-butanone 4-phosphate + Formate + H+ in the cytosol. 3,4-Dihydroxy-2-butanone-4-phosphate synthase (EC 4.1.99.12), encoded by WP_066080280.1.
- 4-(1-D-Ribitylamino)-5-aminouracil + 3,4-dihydroxy-2-butanone 4-phosphate => 6,7-Dimethyl-8-(1-D-ribityl)lumazine + 2 H2O + Phosphate in the cytosol. Riboflavin synthase (EC 2.5.1.78), encoded by WP_066076904.1 or WP_066078667.1.
- 2 6,7-Dimethyl-8-(1-D-ribityl)lumazine => 4-(1-D-Ribitylamino)-5-aminouracil + Riboflavin in the cytosol. Riboflavin synthase (EC 2.5.1.9), encoded by WP_066078667.1.
- H+ + NADPH + Riboflavin => NADP+ + Reduced riboflavin in the cytosol. Flavin reductase (EC 1.5.1.41), encoded by WP_066075748.1 or WP_066079581.1 or (WP_066076804.1 and WP_066079962.1).
- H+ + NADH + Riboflavin => NAD+ + Reduced riboflavin in the cytosol. Flavin reductase (NAD) (EC 1.5.1.41), encoded by WP_066075748.1 or WP_066079581.1.
- ATP + Riboflavin => ADP + FMN + H+ in the cytosol. Riboflavin kinase (EC 2.7.1.26), encoded by WP_066080369.1.
- ATP + FMN + H+ => FAD + Diphosphate in the cytosol. FMN adenylyltransferase (EC 2.7.7.2), encoded by WP_066080369.1.
- FMN + H+ + NADH => Reduced FMN + NAD+ in the cytosol. FMN reductase (EC 1.5.1.42), encoded by WP_066075748.1 or WP_066080357.1.
- FMN + H+ + NADPH => Reduced FMN + NADP+ in the cytosol. FMN reductase (EC 1.5.1.39), encoded by WP_066075748.1 or (WP_066076804.1 and WP_066079962.1).
- D-Erythrose 4-phosphate + H2O + NAD+ <=> 4-Phospho-D-erythronate + 2 H+ + NADH in the cytosol. Erythrose 4-phosphate dehydrogenase (EC 1.2.1.72), encoded by WP_066077724.1.
- 4-Phospho-D-erythronate + NAD+ <=> H+ + NADH + 2-Oxo-3-hydroxy-4-phosphobutanoate in the cytosol. Erythronate 4-phosphate (4per) dehydrogenase (EC 1.1.1.290), no gene assigned.
- FAD + H+ + NADH => FADH2 + NAD+ in the cytosol. FAD reductase (EC 1.5.1.45), encoded by WP_066075748.1 or WP_082790468.1.
- FAD + H+ + NADPH => FADH2 + NADP+ in the cytosol. FAD reductase (EC 1.5.1.45), encoded by WP_066076804.1 and WP_066079962.1.
- ATP + GDP => AMP + H+ + Guanosine 3',5'-bis(diphosphate) in the cytosol. GDP diphosphokinase (EC 2.7.6.5), encoded by WP_066076399.1 or WP_066079626.1.
- H2O + Guanosine 3',5'-bis(diphosphate) => GDP + Diphosphate in the cytosol. Guanosine-3',5'-bis(diphosphate) 3'-diphosphatase (EC 3.1.7.2), encoded by WP_066076399.1.
- GTP + H2O => 2-Amino-4-hydroxy-6-(erythro-1,2,3-trihydroxypropyl)dihydropteridine triphosphate + Formate + H+ in the cytosol. GTP cyclohydrolase I (EC 3.5.4.16), encoded by WP_066076747.1 or WP_066080663.1.
- 2-Amino-4-hydroxy-6-(erythro-1,2,3-trihydroxypropyl)dihydropteridine triphosphate + H2O => Dihydroneopterin monophosphate + H+ + Diphosphate in the cytosol. Dihydroneopterin triphosphate pyrophosphatase (EC 3.6.1.67), encoded by WP_066076378.1 or WP_066076767.1 or WP_066077626.1 or WP_066078229.1 or WP_066078415.1.
- Dihydroneopterin monophosphate + H2O => Dihydroneopterin + Phosphate in the cytosol. Dihydroneopterin monophosphate dephosphorylase (EC 3.6.1.-), encoded by WP_066076378.1 or WP_066076767.1 or WP_066078229.1.
- Dihydroneopterin <=> 6-hydroxymethyl dihydropterin + Glycolaldehyde in the cytosol. Dihydroneopterin aldolase reversible (EC 4.1.2.25), encoded by WP_066076514.1.
- 6-hydroxymethyl dihydropterin + ATP => 6-hydroxymethyl-dihydropterin pyrophosphate + AMP + H+ in the cytosol. 6-hydroxymethyl-dihydropterin pyrophosphokinase (EC 2.7.6.3), encoded by WP_066079313.1.
- GTP + 3 H2O => 2,5-Diamino-6-(ribosylamino)-4-(3H)-pyrimidinone 5'-phosphate + Formate + 2 H+ + Diphosphate in the cytosol. GTP cyclohydrolase II (25drapp) (EC 3.5.4.25), encoded by WP_066076613.1 or WP_066080280.1.
- 2,5-Diamino-6-(ribosylamino)-4-(3H)-pyrimidinone 5'-phosphate + H+ + H2O => 5-Amino-6-(5'-phosphoribosylamino)uracil + Ammonium in the cytosol. Diaminohydroxyphosphoribosylaminopryrimidine deaminase (25drapp) (EC 3.5.4.26), encoded by WP_066077799.1.
- 5-Amino-6-(5'-phosphoribosylamino)uracil + H+ + NADPH => 5-Amino-6-(5'-phosphoribitylamino)uracil + NADP+ in the cytosol. 5-amino-6-(5-phosphoribosylamino)uracil reductase (EC 1.1.1.193), encoded by WP_066077799.1.
- 5-Amino-6-(5'-phosphoribitylamino)uracil + H2O => 4-(1-D-Ribitylamino)-5-aminouracil + Phosphate in the cytosol. Pyrimidine phosphatase (EC 3.1.3.-), no gene assigned.
- ATP + GTP => AMP + Guanosine 3'-diphosphate 5'-triphosphate + H+ in the cytosol. GTP diphosphokinase (EC 2.7.6.5), encoded by WP_066079626.1.
- Guanosine 3'-diphosphate 5'-triphosphate + H2O => GTP + Diphosphate in the cytosol. Guanosine 3'-diphosphate 5'-triphosphate 3'-diphosphatase (EC 3.1.7.2), encoded by WP_066076399.1.
- Guanosine 3'-diphosphate 5'-triphosphate + H2O => H+ + Phosphate + Guanosine 3',5'-bis(diphosphate) in the cytosol. Guanosine-5'-triphosphate,3'-diphosphate diphosphatase (EC 3.6.1.40), encoded by WP_066078794.1.
- 4-Methyl-5-(2-hydroxyethyl)-thiazole + ATP => 4-Methyl-5-(2-phosphoethyl)-thiazole + ADP + H+ in the cytosol. Hydroxyethylthiazole kinase (EC 2.7.1.50), encoded by WP_066076501.1.
- 4-Amino-5-hydroxymethyl-2-methylpyrimidine + ATP => 4-Amino-2-methyl-5-phosphomethylpyrimidine + ADP + H+ in the cytosol. Hydroxymethylpyrimidine kinase (ATP) (EC 2.7.1.49), encoded by WP_066076504.1.
- H+ + Octanoyl-ACP (n-C8:0ACP) => Acyl carrier protein + Octanoate (protein bound) in the cytosol. Lipoyl(octanoyl) transferase, encoded by WP_066078849.1.
- [4Fe-4S] iron-sulfur cluster + 2 S-Adenosyl-L-methionine + H+ + NAD+ + Octanoate (protein bound) => [2Fe-2S] iron-sulfur cluster + 2 5'-Deoxyadenosine + 2 Fe2+ + Lipoate (protein bound) + 2 L-Methionine + NADH in the cytosol. Lipoate synthase, encoded by WP_066078855.1.
- [2Fe-2S] iron-sulfur cluster + S-Adenosyl-L-methionine + Dethiobiotin => [2Fe-1S] desulfurated iron-sulfur cluster + Biotin + 5'-Deoxyadenosine + H+ + L-Methionine in the cytosol. Biotin synthase, no gene assigned.
- [2Fe-1S] desulfurated iron-sulfur cluster + IscS with bound sulfur + IscU scaffold protein => 4 H+ + IscS sulfur acceptor protein + IscU with bound [2Fe-2S] cluster in the cytosol. ISC [2Fe-2S] regeneration, encoded by WP_066080302.1 and WP_066080305.1.
- L-Cysteine + IscS sulfur acceptor protein => L-Alanine + IscS with bound sulfur in the cytosol. ISC Cysteine desulfuration, encoded by WP_066080305.1.
- FADH2 + 2 Fe2+ + 2 IscS with bound sulfur + IscU with bound [2Fe-2S] cluster => FAD + 6 H+ + 2 IscS sulfur acceptor protein + IscU with two bound [2Fe-2S] clusters in the cytosol. ISC [2Fe-2S] Synthesis II, encoded by WP_066079807.1 and WP_066080302.1 and WP_066080305.1.
- FADH2 + 2 H+ + IscU with two bound [2Fe-2S] clusters => FAD + IscU with bound [4Fe-4S] cluster in the cytosol. ISC [4Fe-4S] Reduction, encoded by WP_066080302.1.
- 4 H+ + IscU with bound [4Fe-4S] cluster => [4Fe-4S] iron-sulfur cluster + IscU scaffold protein in the cytosol. ISC [4Fe-4S] Transfer, encoded by WP_066080302.1 and WP_082790452.1.
- 2 [4Fe-4S] iron-sulfur cluster + 2 H+ + Hydrogen peroxide => 2 [3Fe-4S] damaged iron-sulfur cluster + 2 Fe3+ + 2 H2O in the cytosol. Iron-sulfur cluster damage (peroxide, spontaneous), spontaneous (no gene).
- [3Fe-4S] damaged iron-sulfur cluster + Fe2+ => [4Fe-4S] iron-sulfur cluster in the cytosol. Iron-sulfur cluster repair, encoded by WP_066076917.1.
- FADH2 + 2 Fe3+ => FAD + 2 Fe2+ + 2 H+ in the cytosol. Fe(III) reduction, encoded by WP_066075748.1.
- 4 H+ + IscU with bound [2Fe-2S] cluster => [2Fe-2S] iron-sulfur cluster + IscU scaffold protein in the cytosol. ISC [2Fe-2S] Transfer, encoded by WP_066080302.1 and WP_082790452.1.
- 3-Methyl-2-oxobutanoate + H2O + 5,10-Methylenetetrahydrofolate => 2-Dehydropantoate + 5,6,7,8-Tetrahydrofolate in the cytosol. 3-methyl-2-oxobutanoate hydroxymethyltransferase (EC 2.1.2.11), encoded by WP_066081460.1.
- 2-Dehydropantoate + H+ + NADPH => NADP+ + (R)-Pantoate in the cytosol. 2-dehydropantoate 2-reductase (EC 1.1.1.169), no gene assigned.
- H2O + NAD+ => AMP + 2 H+ + NMN in the cytosol. NAD diphosphatase (EC 3.6.1.9), encoded by WP_066076622.1.
- ATP + H+ + NMN => NAD+ + Diphosphate in the cytosol. Nicotinamide-nucleotide adenylyltransferase (EC 2.7.7.18), encoded by WP_066079760.1.
- ATP + NAD+ => ADP + H+ + NADP+ in the cytosol. NAD kinase (EC 2.7.1.23), encoded by WP_066075829.1.
- H2O + NAD+ => ADPribose + H+ + Nicotinamide in the cytosol. NAD nucleosidase (EC 3.5.1.-), no gene assigned.
- H2O + Nicotinamide => Nicotinate + Ammonium in the cytosol. Nicotinamidase (EC 3.5.1.19), encoded by WP_066079878.1.
- ATP + H2O + Nicotinate + 5-Phospho-alpha-D-ribose 1-diphosphate => ADP + Nicotinate D-ribonucleotide + Phosphate + Diphosphate in the cytosol. Nicotinic acid mononucleotide pyrophosphorylase (EC 6.3.4.21), encoded by WP_066076807.1.
- ATP + Deamino-NAD+ + Ammonium => AMP + H+ + NAD+ + Diphosphate in the cytosol. NAD synthase (nh3) (EC 6.3.1.5), encoded by WP_066076498.1.
- H2O + NMN => Phosphate + N Ribosylnicotinamide C11H15N2O5 in the extracellular space. Nmn hydrolysis (EC 3.1.3.5), encoded by WP_066076804.1.
- O-Succinylbenzoyl-CoA => CoA + 1,4-Dihydroxy-2-naphthoate in the cytosol. Naphthoate synthase (EC 4.1.3.36), no gene assigned.
- N-((R)-4-Phosphopantothenoyl)-L-cysteine + H+ => CO2 + Pantetheine 4'-phosphate in the cytosol. Phosphopantothenoylcysteine decarboxylase (EC 4.1.1.36), encoded by WP_066080167.1.
- ATP + H+ + Pantetheine 4'-phosphate => Dephospho-CoA + Diphosphate in the cytosol. Pantetheine-phosphate adenylyltransferase (EC 2.7.7.3), encoded by WP_066077032.1.
- ATP + Dephospho-CoA => ADP + CoA + H+ in the cytosol. Dephospho-CoA kinase (EC 2.7.1.24), encoded by WP_066080051.1.
- ATP + Pyridoxal => ADP + H+ + Pyridoxal 5'-phosphate in the cytosol. Pyridoxal kinase (EC 2.7.1.35), no gene assigned.

Subsystem: Cofactor and Prosthetic Group Biosynthesis